Organism: Gilliamella apicola. Proteins placed by automatic annotation (unreviewed entries).

Member: glycine hydroxymethyltransferase (EC 2.1.2.1). Genes: glyA (DKK70_03620, A0A2V4EB77)
  (6R)-5,10-methylene-5,6,7,8-tetrahydrofolate + glycine + H2O = (6S)-5,6,7,8-tetrahydrofolate + L-serine [RHEA:15481]
Member: methylenetetrahydrofolate reductase (NADH) (EC 1.5.1.54); methylenetetrahydrofolate reductase [NAD(P)H] (EC 1.5.1.20). Genes: metF (DKK70_15215, A0A2V4DSB4)
  (6S)-5-methyl-5,6,7,8-tetrahydrofolate + NAD(+) = (6R)-5,10-methylene-5,6,7,8-tetrahydrofolate + NADH + H(+) [RHEA:19821]
Member: formate--tetrahydrofolate ligase (EC 6.3.4.3). Genes: fhs (DKK70_12080, A0A2V4E0K3)
  (6S)-5,6,7,8-tetrahydrofolate + formate + ATP = (6R)-10-formyltetrahydrofolate + ADP + phosphate [RHEA:20221]
Member: methenyltetrahydrofolate cyclohydrolase (EC 3.5.4.9); methylenetetrahydrofolate dehydrogenase (NADP(+)) (EC 1.5.1.5). Genes: folD (DKK70_05245, A0A2V4DYM2)
  (6R)-5,10-methenyltetrahydrofolate + H2O = (6R)-10-formyltetrahydrofolate + H(+) [RHEA:23700]
  (6R)-5,10-methylene-5,6,7,8-tetrahydrofolate + NADP(+) = (6R)-5,10-methenyltetrahydrofolate + NADPH [RHEA:22812]

Pathway: tetrahydrofolate interconversion (one-carbon metabolism) in Gilliamella apicola.
